Spermidine biosynthesis in Sphingobium yanoikuyae ATCC 51230

Class: Amine and polyamine biosynthesis. Proteins placed by automatic annotation (unreviewed entries).

Sub-pathway: spermidine from putrescine
Step 1 of 1: spermidine synthase (EC 2.5.1.16). Genes: speE (HMPREF9718_04541, K9CMP4)
  S-adenosyl 3-(methylsulfanyl)propylamine + putrescine = S-methyl-5'-thioadenosine + spermidine + H(+) [RHEA:12721]
